MapMan bin: Lipid metabolism > lipid degradation > sphingolipid degradation > ceramidase activities > alkaline ceramidase (ACER)
Species: Ananas comosus
Database: MapMan bin assignment (PLAZA 5.0)
Identifier: 5.7.5.2.2
Parent bin: Lipid metabolism > lipid degradation > sphingolipid degradation > ceramidase activities

Genes assigned to this bin (2):
- Aco008366
- LOC109718094 (alkaline ceramidase 3-like)
